Organism: Zooshikella ganghwensis. Proteins placed by automatic annotation (unreviewed entries).

Sub-pathway: L-histidine from 5-phospho-alpha-D-ribose 1-diphosphate
Step 1 of 9: ATP phosphoribosyltransferase (EC 2.4.2.17). Genes: hisG (B9G39_05180, A0A4V1IN89)
  1-(5-phospho-beta-D-ribosyl)-ATP + diphosphate = 5-phospho-alpha-D-ribose 1-diphosphate + ATP [RHEA:18473]
Step 2 of 9: phosphoribosyl-ATP diphosphatase (EC 3.6.1.31). Genes: hisE (B9G39_23970, A0A4P9VSY4)
  1-(5-phospho-beta-D-ribosyl)-ATP + H2O = 1-(5-phospho-beta-D-ribosyl)-5'-AMP + diphosphate + H(+) [RHEA:22828]
Step 3 of 9: phosphoribosyl-AMP cyclohydrolase (EC 3.5.4.19); phosphoribosyl-ATP diphosphatase (EC 3.6.1.31). Genes: hisI (B9G39_23975, A0A4P9VU64)
  1-(5-phospho-beta-D-ribosyl)-5'-AMP + H2O = 1-(5-phospho-beta-D-ribosyl)-5-[(5-phospho-beta-D-ribosylamino)methylideneamino]imidazole-4-carboxamide [RHEA:20049]
  1-(5-phospho-beta-D-ribosyl)-ATP + H2O = 1-(5-phospho-beta-D-ribosyl)-5'-AMP + diphosphate + H(+) [RHEA:22828]
Step 4 of 9: 1-(5-phosphoribosyl)-5-[(5-phosphoribosylamino)methylideneamino]imidazole-4-carboxamide isomerase (EC 5.3.1.16). Genes: hisA (B9G39_23795, A0A4P9VUV9)
  1-(5-phospho-beta-D-ribosyl)-5-[(5-phospho-beta-D-ribosylamino)methylideneamino]imidazole-4-carboxamide = 5-[(5-phospho-1-deoxy-D-ribulos-1-ylimino)methylamino]-1-(5-phospho-beta-D-ribosyl)imidazole-4-carboxamide [RHEA:15469]
Step 5 of 9: imidazole glycerol-phosphate synthase (EC 4.3.2.10). Genes: hisF (B9G39_23800, A0A4P9VRK0)
  5-[(5-phospho-1-deoxy-D-ribulos-1-ylimino)methylamino]-1-(5-phospho-beta-D-ribosyl)imidazole-4-carboxamide + L-glutamine = D-erythro-1-(imidazol-4-yl)glycerol 3-phosphate + 5-amino-1-(5-phospho-beta-D-ribosyl)imidazole-4-carboxamide + L-glutamate + H(+) [RHEA:24793]
Step 5 of 9: imidazole glycerol-phosphate synthase (EC 4.3.2.10); glutaminase (EC 3.5.1.2). Genes: hisH (B9G39_23790, A0A4P9VRL9)
  5-[(5-phospho-1-deoxy-D-ribulos-1-ylimino)methylamino]-1-(5-phospho-beta-D-ribosyl)imidazole-4-carboxamide + L-glutamine = D-erythro-1-(imidazol-4-yl)glycerol 3-phosphate + 5-amino-1-(5-phospho-beta-D-ribosyl)imidazole-4-carboxamide + L-glutamate + H(+) [RHEA:24793]
  L-glutamine + H2O = L-glutamate + NH4(+) [RHEA:15889]
Step 6 of 9: imidazoleglycerol-phosphate dehydratase (EC 4.2.1.19). Genes: hisB (B9G39_23785, A0A4P9VV45)
  D-erythro-1-(imidazol-4-yl)glycerol 3-phosphate = 3-(imidazol-4-yl)-2-oxopropyl phosphate + H2O [RHEA:11040]
Step 7 of 9: histidinol-phosphate transaminase (EC 2.6.1.9). Genes: hisC (B9G39_05190, A0A4P9VIB9), hisC (B9G39_06625, A0A4P9VIS1)
  L-histidinol phosphate + 2-oxoglutarate = 3-(imidazol-4-yl)-2-oxopropyl phosphate + L-glutamate [RHEA:23744]
Step 9 of 9: histidinol dehydrogenase (EC 1.1.1.23). Genes: hisD (B9G39_05185, A0A4P9VLX8)
  L-histidinol + 2 NAD(+) + H2O = L-histidine + 2 NADH + 3 H(+) [RHEA:20641]

Not placed at a step:
Other members. Genes: hisZ (B9G39_03095, A0A4P9VL12)

Pathway: L-histidine biosynthesis (amino-acid biosynthesis) in Zooshikella ganghwensis.
